# Chromatin organisation > nucleosome remodeling > ISWI chromatin remodeling complexes > ISWI-CDD complex > component DDR

Organism: Triticum aestivum
Source: MapMan bin assignment (PLAZA 5.0)

Genes assigned to this bin (17):
LOC123044911, LOC123052680, LOC123060195, LOC123060446, LOC123068683, LOC123068984, LOC123077196, LOC123077517, LOC123113788, LOC123123274, LOC123126008, LOC123149492, LOC123157370, LOC123165122, LOC123188550, TraesCS5A03G1060700, TraesCS5A03G1133200

Identifier: 12.4.2.4.1
Parent bin: Chromatin organisation > nucleosome remodeling > ISWI chromatin remodeling complexes > ISWI-CDD complex
